Organism: Brassica napus
Source: MapMan bin assignment (PLAZA 5.0)

Subgroup 1 (19):
A07p41360, C02p33650, A02p20250, C06p46130, C06p32330, A02p20260, C06p32380, C02p33640, A07p41370, C01p00390, A07p41390, C08p19530, A02p20270, A05p26930, C06p32340, A08p29750, C06p49790, A07p28700, C02p33630

Subgroup 2 (15):
A02p32650, C09p30680, A09p23810, C03p57970, C02p50240, C05p21990, C07p32980, A01p29870, C02p38770, A02p42920, A06p43790, C02p62860, A06p43800, C07p32970, C01p37750

Subgroup 3 (59):
A03p58890, A03p59240, A03p59250, A03p59410, A03p59420, A03p59430, A03p60770, A03p65360, A04p01250, A04p20120, A05p05960, A05p14020, A05p34850, A07p12270, A07p12290, A07p25360, A07p30920, A08p01050, A08p18850, A08p18860, A08p19430, A08p19440, A08p36870, A09p04690, A09p37890,
A09p53240, A09p63510, C03p88220, C03p88270, C03p88930, C03p89470, C04p06880, C04p29510, C04p37920, C04p42510, C04p55820, C05p26930, C05p52700, C06p05280, C06p05310, C06p05340, C06p15940, C06p15950, C06p27200, C06p27210, C06p27220, C06p27230, C06p27240, C06p27260, C06p35910,
C07p56860, C07p57430, C07p57440, C07p57450, C07p58660, C07p62500, C08p01200, C08p52600, C09p05000

MapMan bin: External stimuli response > pathogen > defense mechanisms > defensin activities
Identifier: 26.9.3.2
Parent bin: External stimuli response > pathogen > defense mechanisms
Child terms with annotated genes: External stimuli response > pathogen > defense mechanisms > defensin activities > defensin (PDF1) (19); External stimuli response > pathogen > defense mechanisms > defensin activities > defensin (PDF2) (15); External stimuli response > pathogen > defense mechanisms > defensin activities > defensin (PDF3) (59)
